# Coenzyme metabolism > phylloquinone biosynthesis > 1,4-dihydroxy-2-naphthoyl-CoA synthase (MenB/DHNS)

Organism: Chara braunii
Source: MapMan bin assignment (PLAZA 5.0)

Genes assigned to this bin (1):
- CBR_g40708

Identifier: 7.14.5
Parent bin: Coenzyme metabolism > phylloquinone biosynthesis
